IMP biosynthesis via salvage pathway in Poseidonocella pacifica

Class: Purine metabolism. Proteins placed by automatic annotation (unreviewed entries).

Sub-pathway: IMP from hypoxanthine
Step 1 of 1: hypoxanthine phosphoribosyltransferase (EC 2.4.2.8). Genes: SAMN05421688_2386 (A0A1I0XKG3)
  IMP + diphosphate = hypoxanthine + 5-phospho-alpha-D-ribose 1-diphosphate [RHEA:17973]
  GMP + diphosphate = guanine + 5-phospho-alpha-D-ribose 1-diphosphate [RHEA:25424]
